Pentose phosphate pathway in Tabrizicola piscis

Class: Carbohydrate degradation. Proteins placed by automatic annotation (unreviewed entries).

Sub-pathway: D-ribose 5-phosphate from D-ribulose 5-phosphate (non-oxidative stage)
Step 1 of 1: ribose-5-phosphate isomerase (EC 5.3.1.6). Genes: rpiA (EI545_17380, A0A3S8UA62)
  aldehydo-D-ribose 5-phosphate = D-ribulose 5-phosphate [RHEA:14657]

Sub-pathway: D-glyceraldehyde 3-phosphate and beta-D-fructose 6-phosphate from D-ribose 5-phosphate and D-xylulose 5-phosphate (non-oxidative stage)
Step 2 of 3: transaldolase (EC 2.2.1.2). Genes: fsa (EI545_06020, A0A3S8U4A5)
  D-sedoheptulose 7-phosphate + D-glyceraldehyde 3-phosphate = D-erythrose 4-phosphate + beta-D-fructose 6-phosphate [RHEA:17053]

Sub-pathway: D-ribulose 5-phosphate from D-glucose 6-phosphate (oxidative stage)
Step 1 of 3: glucose-6-phosphate dehydrogenase (NADP(+)) (EC 1.1.1.49); glucose-6-phosphate dehydrogenase [NAD(P)(+)] (EC 1.1.1.363). Genes: zwf (EI545_00460, A0A3S8U1H4)
  D-glucose 6-phosphate + NADP(+) = 6-phospho-D-glucono-1,5-lactone + NADPH + H(+) [RHEA:15841]
Step 2 of 3: 6-phosphogluconolactonase (EC 3.1.1.31). Genes: pgl (EI545_00455, A0A3S8U1H3)
  6-phospho-D-glucono-1,5-lactone + H2O = 6-phospho-D-gluconate + H(+) [RHEA:12556]
Step 3 of 3: phosphogluconate dehydrogenase (NADP(+)-dependent, decarboxylating) (EC 1.1.1.44). Genes: gndA (EI545_04385, A0A3S8UBM9)
  6-phospho-D-gluconate + NADP(+) = D-ribulose 5-phosphate + CO2 + NADPH [RHEA:10116]
